# Efferocytosis - Lycium barbarum (goji berry)
KEGG pathway lbb04148
Organism: Lycium barbarum (goji berry) (Eukaryotes > Plants > Eudicots > Nightshade family)
Genes are placed on KEGG's reference pathway by orthology. The organism may not use every step.
Class: Cellular Processes > Transport and catabolism

Interactions and regulation (reference wiring, genes placed by orthology)
* 132631602 [DRS2] group (132631602 [DRS2], 132606722 [DRS2], 132641463 [DRS2], 132626071 [DRS2], 132645326 [DRS2]) binds 132640161 [TMEM30]/132606334 [TMEM30]/132609137 [TMEM30].
* 132631602 [DRS2] group changes state to Phosphatidylserine.
* 132633142 [MAP2K1]/132633281 [MAP2K1] phosphorylates 132600820 [ERK].
* 132600820 [ERK] indirectly induces expression of 132608892 [ATP2A].
* 132614429 [RAB5C]/132622311 [RAB5C]/132606335 [RAB5C] binds 132641266 [VPS3] group (132641266 [VPS3], 132640575 [VPS8], 132644226 [VPS11], 132616671 [VPS16], 132605934 [VPS18], 132640073 [VPS33A]).
* S-Adenosyl-L-methionine activates 132645932 [DNMT3].
* 132645932 [DNMT3] indirectly inhibits 132617094 [DUSP2S]/132636666 [DUSP2S].
* 132617094 [DUSP2S]/132636666 [DUSP2S] inhibits 132600820 [ERK].
* 132625002 [PQLC2] changes state to L-Arginine.
* 132644226 [VPS11] group (132644226 [VPS11], 132616671 [VPS16], 132605934 [VPS18], 132640073 [VPS33A], 132618247 [VPS39], 132621730 [VPS39], 132600495 [VPS41], 132604542 [VPS41]) binds 132615911 [RAB7A] group (132615911 [RAB7A], 132633396 [RAB7A], 132599160 [RAB7A], 132601688 [RAB7A], 132627401 [RAB7A]).

Genes
* 132618506: sphingosine kinase 1-like isoform X1 [K04718; EC 2.7.1.91]
* 132621316: sphingosine kinase 1-like isoform X1 [K04718; EC 2.7.1.91]
* 132600820: mitogen-activated protein kinase homolog NTF6 [K04371; EC 2.7.11.24]
* 132633142: mitogen-activated protein kinase kinase 6-like [K04368; EC 2.7.12.2]
* 132633281: mitogen-activated protein kinase kinase 6 [K04368; EC 2.7.12.2]
* 132645932: PWWP domain-containing protein 1 [K17398; EC 2.1.1.37]
* 132608892: calcium-transporting ATPase 3, endoplasmic reticulum-type isoform X1 [K05853; EC 7.2.2.10]
* 132617094: protein-tyrosine-phosphatase IBR5-like [K04459; EC 3.1.3.16, 3.1.3.48]
* 132636666: protein-tyrosine-phosphatase IBR5-like isoform X1 [K04459; EC 3.1.3.16, 3.1.3.48]
* 132631602: phospholipid-transporting ATPase 1-like isoform X1 [K14802; EC 7.6.2.1]
* 132606722: phospholipid-transporting ATPase 1-like [K14802; EC 7.6.2.1]
* 132641463: phospholipid-transporting ATPase 3-like isoform X1 [K14802; EC 7.6.2.1]
* 132626071: phospholipid-transporting ATPase 3-like isoform X1 [K14802; EC 7.6.2.1]
* 132645326: phospholipid-transporting ATPase 1 [K14802; EC 7.6.2.1]
* 132640161: ALA-interacting subunit 1-like [K26935]
* 132606334: ALA-interacting subunit 5-like [K26935]
* 132609137: putative ALA-interacting subunit 2 isoform X1 [K26935]
* 132645826: rac-like GTP-binding protein RAC2 [K04392]
* 132632727: rac-like GTP-binding protein 3 [K04392]
* 132599326: rac-like GTP-binding protein 5 [K04392]
* 132617082: rac-like GTP-binding protein RHO1 [K04392]
* 132633897: rac-like GTP-binding protein 3 [K04392]
* 132603408: rac-like GTP-binding protein ARAC7 [K04392]
* 132621231: rac-like GTP-binding protein ARAC11 [K04392]
* 132636613: rac-like GTP-binding protein RHO1 [K04392]
* 132636801: rac-like GTP-binding protein ARAC7 isoform X1 [K04392]
* 132637869: rac-like GTP-binding protein RHO1 [K04392]
* 132637870: rac-like GTP-binding protein RHO1 [K04392]
* 132637871: rac-like GTP-binding protein RHO1 [K04392]
* 132622928: rac-like GTP-binding protein ARAC1 isoform X1 [K04392]
* 132623918: rac-like GTP-binding protein RAC13 [K04392]
* 132606638: rac-like GTP-binding protein 5 [K04392]
* 132642371: rac-like GTP-binding protein RHO1 [K04392]
* 132613774: calreticulin-3-like [K08057]
* 132598432: calreticulin [K08057]
* 132640009: calreticulin-3-like isoform X1 [K08057]
* 132614429: ras-related protein RABF1 [K07889]
* 132622311: ras-related protein RHN1-like [K07889]
* 132606335: ras-related protein Rab5 [K07889]
* 132641266: vacuolar sorting protein 3 isoform X1 [K20177]
* 132640575: uncharacterized protein LOC132640575 [K20178]
* 132644226: vacuolar protein-sorting-associated protein 11 homolog [K20179]
* 132616671: protein VACUOLELESS1 [K20180]
* 132605934: vacuolar sorting protein 18 [K20181]
* 132640073: vacuolar protein-sorting-associated protein 33 homolog [K20182]
* 132618247: vacuolar sorting protein 39-like isoform X1 [K20183]
* 132621730: vacuolar sorting protein 39-like [K20183]
* 132600495: vacuolar protein sorting-associated protein 41 homolog isoform X1 [K20184]
* 132604542: vacuolar protein sorting-associated protein 41 homolog isoform X1 [K20184]
* 132615911: ras-related protein Rab7-like isoform X1 [K07897; EC 3.6.5.2]
* 132633396: ras-related protein Rab7 [K07897; EC 3.6.5.2]
* 132599160: ras-related protein RABG3f [K07897; EC 3.6.5.2]
* 132601688: uncharacterized protein LOC132601688 [K07897; EC 3.6.5.2]
* 132627401: ras-related protein Rab7 [K07897; EC 3.6.5.2]
* 132625002: probable vacuolar amino acid transporter YPQ1 [K23678]
* 132645721: arginase 1, mitochondrial [K01476; EC 3.5.3.1]
* 132628161: ornithine decarboxylase [K01581; EC 4.1.1.17]
* 132632380: ornithine decarboxylase 1B, chloroplastic-like [K01581; EC 4.1.1.17]
* 132634142: ornithine decarboxylase-like [K01581; EC 4.1.1.17]
* 132634143: ornithine decarboxylase-like [K01581; EC 4.1.1.17]
* 132613606: cytochrome b-c1 complex subunit Rieske, mitochondrial [K00411; EC 7.1.1.8]
* 132640805: cytochrome b-c1 complex subunit Rieske-1, mitochondrial [K00411; EC 7.1.1.8]
* 132618321: triacylglycerol lipase 2 [K01052; EC 3.1.1.13]
* 132619146: triacylglycerol lipase 2-like isoform X1 [K01052; EC 3.1.1.13]
* 132622740: triacylglycerol lipase 2-like [K01052; EC 3.1.1.13]
* 132639356: triacylglycerol lipase 2-like [K01052; EC 3.1.1.13]
* 132624035: triacylglycerol lipase 2-like [K01052; EC 3.1.1.13]
* 132644203: triacylglycerol lipase 1 [K01052; EC 3.1.1.13]
